Miscellaneous in Pongo abelii
Subsystem of 9601 (GEMsforTrophicLevels), a genome-scale metabolic model of Pongo abelii. It holds 97 reactions and 83 genes.

- CO2 + H2O ⇌ carbonate in the extracellular. HMR_5407 (EC 4.2.1.1), encoded by CA14 or CA6 or CA12 or NAE1 or CA7 or CA5A or ENSPPYG00000008512 or CA8 or ENSPPYG00000018714 or ENSPPYG00000018715 or CA3 or CA2 or CA9 or CA5B or ENSPPYG00000029609 or ENSPPYG00000029702. PMID 10938543, 11493685, 12713833, 12747791, 14640555, 17259996, 17504134, 17826101, 7011879, 7672338.
- carbonate → H+ + HCO3- in the extracellular. HMR 5409, no gene assigned.
- CO2 + H2O → H+ + HCO3- in the cytosol. HMR_3955 (EC 4.2.1.1), encoded by CA14 or CA6 or CA12 or NAE1 or CA7 or CA5A or ENSPPYG00000008512 or CA8 or ENSPPYG00000018714 or ENSPPYG00000018715 or CA3 or CA2 or CA9 or CA5B or ENSPPYG00000029609 or ENSPPYG00000029702.
- H+ + HCO3- ⇌ carbonate in the cytosol. HMR_8749, no gene assigned.
- CO2 + H2O ⇌ carbonate in the cytosol. HMR_5406 (EC 4.2.1.1), encoded by CA14 or CA6 or CA12 or NAE1 or CA7 or CA5A or ENSPPYG00000008512 or CA8 or ENSPPYG00000018714 or ENSPPYG00000018715 or CA3 or CA2 or CA9 or CA5B or ENSPPYG00000029609 or ENSPPYG00000029702. PMID 10938543, 11493685, 12713833, 12747791, 14640555, 17259996, 17504134, 17826101, 7011879, 7672338.
- 2 H2O2 → 2 H2O + O2 in the peroxisome. HMR_3984 (EC 1.11.1.6), encoded by CAT or ABTB2. PMID 12054464, 1657986.
- H2O2 + methanol → formaldehyde + 2 H2O in the cytosol. HMR_4201 (EC 1.11.1.6, 1.11.1.7), encoded by CAT or LPO or EPX or PXDN or LOC100447051 or PXDNL. PMID 12054464.
- methanol + NAD+ → formaldehyde + H+ + NADH in the cytosol. HMR_4202 (EC 1.1.1.244), encoded by PTGR3 or ADH5 or ADH4 or ADH6 or ADH1A or LOC100454155 or ADHFE1.
- NH4+ ⇌ H+ + NH3 in the cytosol. HMR_5127, no gene assigned.
- NH4+ ⇌ H+ + NH3 in the extracellular. HMR_5128, no gene assigned.
- H2O + triphosphate → H+ + Pi + PPi in the cytosol. HMR_5363 (EC 3.6.1.25), no gene assigned. PMID 11278456.
- H2O + PPi → H+ + 2 Pi in the nucleus. HMR_7794, encoded by PRUNE1 or LHPP or PPA2 or PPA1.
- H2O + triphosphate → H+ + Pi + PPi in the mitochondria. HMR_8617, no gene assigned.
- H+ + HCO3- ⇌ carbonate in the mitochondria. HMR_8750, no gene assigned.
- CO2 + H2O ⇌ carbonate in the mitochondria. HMR_8751 (EC 4.2.1.1), encoded by CA5A or CA5B.
- H2O2 + methanol → formaldehyde + 2 H2O in the lysosome. HMR_8752 (EC 1.11.1.7, 1.11.1.8, 1.11.2.2), encoded by MPO or LPO or EPX or TPO or LOC100447051.
- H+ + NADPH + ubiquinone → NADP+ + ubiquinol in the cytosol. Thioredoxin (Ubiquinone 10) Reductase (NADPH) (EC 1.8.1.9), encoded by TXNRD1. PMID 12435734, 8577704, 8999974.
- H+ + NADH + ubiquinone → NAD+ + ubiquinol in the cytosol. Thioredoxin (Ubiquinone 10) Reductase (NADH) (EC 1.8.1.9), encoded by TXNRD1. PMID 12435734, 8577704, 8999974.
- 2 ferrocytochrome B5 + 2 H+ + O2 + palmitoyl-CoA → 2 ferricytochrome B5 + 2 H2O + palmitoleoyl-CoA in the cytosol. Steroyl Coenzyme A, Hydrogen-Donor:Oxygen Oxidoreductase Polyunsaturated Fatty Acid Biosynthesis (EC 1.14.19.1), encoded by SCD or SCD5. PMID 15907797, 17530838, 18286258.
- 2 ferrocytochrome B5 + 2 H+ + O2 + stearoyl-CoA → 2 ferricytochrome B5 + 2 H2O + oleoyl-CoA in the cytosol. Steroyl Coenzyme A, Hydrogen-Donor:Oxygen Oxidoreductase Polyunsaturated Fatty Acid Biosynthesis (EC 1.14.19.1), encoded by SCD or SCD5. PMID 15907797, 17530838, 18286258.
- 3 H2O + 6-[(1S,2R)-1,2-dihydroxy-3-triphosphooxypropyl]-7,8-dihydropterin ⇌ dihydroneopterin + 2 H+ + 3 Pi in the extracellular. 2-Amino-4-Hydroxy-6- (Erythro-1, 2, 3-Trihydroxypropyl) Dihydropteridine Triphosphate Phosphohydrolase (Alkaline Optimum) (EC 3.1.3.1), encoded by ALPL. PMID 1730777.
- H2O + NAD+ + 3,4-dihydroxymandelaldehyde ⇌ 2 H+ + NADH + 3,4-dihydroxymandelate in the mitochondria. 3, 4-Dihydroxymandelaldehyde:NAD+ Oxidoreductase Tyrosine Metabolism (EC 1.2.1.5), encoded by ALDH3B1 or ALDH1A3 or ALDH3A1. PMID 10424772, 11958479, 3466164.
- H2O + NADP+ + 3,4-dihydroxymandelaldehyde → 2 H+ + NADPH + 3,4-dihydroxymandelate in the mitochondria. 3, 4-Dihydroxymandelaldehyde:NADP+ Oxidoreductase Tyrosine Metabolism (EC 1.2.1.5), encoded by ALDH3B1 or ALDH1A3 or ALDH3A1. PMID 11790142, 12604221.
- H2O + NAD+ + 3-methoxy-4-hydroxyphenylacetaldehyde ⇌ 2 H+ + NADH + homovanillate in the mitochondria. 3-Methoxy-4-Hydroxyphenylacetaldehyde:NAD+ Oxidoreductase Tyrosine Metabolism (EC 1.2.1.5), encoded by ALDH3B1 or ALDH1A3 or ALDH3A1. PMID 17379813, 18621017.
- H2O + NADP+ + 3-methoxy-4-hydroxyphenylacetaldehyde → 2 H+ + NADPH + homovanillate in the mitochondria. 3-Methoxy-4-Hydroxyphenylacetaldehyde:NADP+ Oxidoreductase Tyrosine Metabolism (EC 1.2.1.5), encoded by ALDH3B1 or ALDH1A3 or ALDH3A1. PMID 1898068.
- H2O + NAD+ + 3-methoxy-4-hydroxyphenylglycolaldehyde ⇌ 2 H+ + NADH + vanillylmandelate in the mitochondria. 3-Methoxy-4-Hydroxyphenylglycolaldehyde:NAD+ Oxidoreductase Tyrosine Metabolism (EC 1.2.1.5), encoded by ALDH3B1 or ALDH1A3 or ALDH3A1. PMID 17379813, 18621017.
- H2O + NADP+ + 3-methoxy-4-hydroxyphenylglycolaldehyde → 2 H+ + NADPH + vanillylmandelate in the mitochondria. 3-Methoxy-4-Hydroxyphenylglycolaldehyde:NADP+ Oxidoreductase Tyrosine Metabolism (EC 1.2.1.5), encoded by ALDH3B1 or ALDH1A3 or ALDH3A1. PMID 17379813, 18621017.
- 4 H+ + uroporphyrinogen I ⇌ 4 CO2 + coproporphyrinogen I in the extracellular. Uroporphyrinogen I Carboxy-Lyase (EC 4.1.1.37), encoded by UROD. PMID 17360334.
- cholesterol + (2E)-hexadecenoyl-CoA → cholesterol-ester-palmn + CoA in the endoplasmic reticulum. Sterol O-Acyltransferase (EC 2.3.1.26), encoded by SOAT1 or SOAT2. PMID 2760547, 7822296, 9242919.
- sn-glycerol-3-phosphate + (2E)-hexadecenoyl-CoA → 1-acylglycerol-3P-palmn + CoA in the cytosol. Glycerol-3-Phosphate 1-O-Acyltransferase (EC 2.3.1.15), encoded by GPAT3 or GPAT4. PMID 12573444, 17170135, 17389595.
- H2O + GM1 → galactose + GM2 in the extracellular. D-Galactosyl-N-Acetyl-D-Galactosaminyl- (N-Acetylneuraminyl)-D- Galactosyl-D-Glucosylceramide Galactohydrolase (EC 3.2.1.23), encoded by GLB1. PMID 12133002, 4475632, 5810070.
- butyryl-CoA + ubiquinone → crotonyl-CoA + ubiquinol in the mitochondria. Acyl-CoA Oxidase (EC 1.3.3.6), encoded by ACOX1 or ACOX3. PMID 17603022, 1774065, 3597357, 6240978, 7876265.
- gamma-linolenoyl-CoA + 4 H+ + 2 malonyl-CoA + 2 NADPH + 2 O2 → 4 CO2 + 2 CoA + dihomo-gamma-linolenoyl-CoA + 2 H2O + 2 NADP+ in the endoplasmic reticulum. Long-Chain-Acyl Coenzyme A Dehydrogenase (EC 2.3.1.86), no gene assigned.
- H+ + H2O2 + thiocyanate ⇌ H2O + hypothiocyanite in the extracellular. Dihydrolipoyl Dehydrogenase (EC 1.8.1.4), encoded by LPO. PMID 11013238, 9665099.
- H+ + H2O2 + thiocyanate ⇌ H2O + hypothiocyanite in the lysosome. Dihydrolipoyl Dehydrogenase (EC 1.8.1.4), encoded by MPO or LOC100447051. PMID 11013238, 9665099.
- H+ + H2O2 + thiocyanate ⇌ H2O + hypothiocyanite in the mitochondria. Dihydrolipoyl Dehydrogenase (EC 1.8.1.4), encoded by BCKDHA or BCKDHB or DLD. PMID 11013238, 9665099.
- H+ + H2O2 + thiocyanate ⇌ H2O + hypothiocyanite in the nucleus. Dihydrolipoyl Dehydrogenase (EC 1.8.1.4), encoded by MPO. PMID 11013238, 9665099.
- H2O + beta-casomorphin ⇌ isoleucine + beta-casomorphin (1-6) in the extracellular. RE0936, encoded by ACE2. PMID 10969042, 11815627.
- H2O + neocasomorphin ⇌ isoleucine + neocasomorphin (1-5) in the extracellular. RE0937 (EC 3.1.6.2), encoded by ACE2. PMID 10969042, 11815627.
- H2O + apelin-13 ⇌ phenylalanine + apelin-(1-12) in the extracellular. RE0938, encoded by ACE2. PMID 10969042, 11384769, 11815627.
- 2 H2O + kinetensin ⇌ leucine + phenylalanine + kinetensin 1-7 in the extracellular. Chymase (EC 3.4.21.39), encoded by CMA1. PMID 1800960.
- H2O + kinetensin ⇌ leucine + kinetensin 1-8 in the extracellular. Carboxypeptidase A (EC 3.4.17.1), encoded by CPA2 or CPA5 or CPA1 or CPA6. PMID 1800960.
- H2O + neuromedin N ⇌ leucine + neuromedin N(1-4) in the extracellular. Carboxypeptidase A (EC 3.4.17.1), encoded by CPA2 or CPA5 or CPA1 or CPA6. PMID 1309362.
- 3 H2O2 + 2 Cyanosulfurous Acid Anion → 6 H+ + 2 H2O + 2 sulfite + 2 Cyanate in the cytosol. Peroxidase (EC 1.11.1.7), encoded by TPO or LOC100447051. PMID 11013238.
- 3 H2O2 + 2 Cyanosulfurous Acid Anion → 6 H+ + 2 H2O + 2 sulfite + 2 Cyanate in the extracellular. Peroxidase (EC 1.11.1.7), encoded by LPO. PMID 11013238.
- 3 H2O2 + 2 Cyanosulfurous Acid Anion → 6 H+ + 2 H2O + 2 sulfite + 2 Cyanate in the lysosome. Peroxidase (EC 1.11.1.7), encoded by MPO or LOC100447051. PMID 11013238.
- 3 H2O2 + 2 Cyanosulfurous Acid Anion → 6 H+ + 2 H2O + 2 sulfite + 2 Cyanate in the nucleus. Peroxidase (EC 1.11.1.7), encoded by MPO. PMID 11013238.
- H2O + neurotensin ⇌ neurotensin 1-10 + neurotensin 11-13 in the mitochondria. Neurolysin (EC 3.4.24.16), encoded by NLN. PMID 11284698, 8869556, 9257187.
- 2 H2O + Dynorphin B ⇌ dynorphin A-(1-5) + Dynorphin B (10-13) + Dynorphin B (6-9) in the cytosol. Thimet Oligopeptidase (EC 3.4.24.15), no gene assigned. PMID 11284698, 8373360.
- H2O + 2,3-cyclic-UMP ⇌ H+ + 3-UMP in the extracellular. 2',3'-Cyclic-Nucleotide 3'-Phosphodiesterase (EC 3.1.4.37), encoded by CNP. PMID 12225906.
- H+ + NADH + O2 + allopregnanolone → H2O + NAD+ + 21-hydroxyallopregnanolone in the endoplasmic reticulum. Steroid 21-Monooxygenase (EC 1.14.99.10), encoded by LOC100461354. PMID 12376740.
- H+ + NADH + O2 + 8-Dehydrocholesterol → H2O + NAD+ + 27Alpha-Hydroxy-8-Dehydrocholesterol in the cytosol. RE2221, no gene assigned. PMID 11254748, 12581873.
- H+ + NADH + O2 + 8-Dehydrocholesterol → H2O + NAD+ + 27Alpha-Hydroxy-8-Dehydrocholesterol in the mitochondria. RE2221, encoded by ENSPPYG00000013183 or CYP27A1. PMID 11254748, 12581873.
- H2O + neuromedin B ⇌ neuromedin B(1-3) + neuromedin B(4-10) in the lysosome. Tripeptidyl-Peptidase I (EC 3.4.14.9), encoded by TPP1. PMID 12038963.
- UDP-glucuronate + 3-carboxy-alpha-chromanol → UDP + alpha-CEHC-glucuronide in the endoplasmic reticulum. Glucuronosyltransferase (EC 2.4.1.17), encoded by ENSPPYG00000013293 or ENSPPYG00000014786 or ENSPPYG00000014789 or ENSPPYG00000015281 or ENSPPYG00000029463. PMID 10191290.
- UDP-glucuronate + gamma-carboxyethyl-hydroxychroman → UDP + gamma-CEHC-glucuronide in the endoplasmic reticulum. Glucuronosyltransferase (EC 2.4.1.17), encoded by ENSPPYG00000013293 or ENSPPYG00000014786 or ENSPPYG00000014789 or ENSPPYG00000015281 or ENSPPYG00000029463. PMID 10191290.
- H2O + 5-Ht-Moduline ⇌ L-Leucyl-L-Serine + L-Alanyl-L-Leucine in the cytosol. RE2444 (EC 2.5.1.18), no gene assigned. PMID 10440096.
- H2O + N-acetyl-seryl-aspartyl-lysyl-proline ⇌ N-acetyl-seryl-aspartate + lysyl-proline in the extracellular. Peptidyl-Dipeptidase A (EC 3.4.15.1), encoded by ACE or ACE2. PMID 11244003.
- H+ + NADPH + O2 + Diazepam → formaldehyde + H2O + NADP+ + Nordazepam in the cytosol. Quinine 3-Monooxygenase (EC 1.14.13.67), no gene assigned. PMID 9586962.
- H+ + NADPH + O2 + Diazepam → H2O + NADP+ + formaldehyde + Nordazepam in the endoplasmic reticulum. Quinine 3-Monooxygenase (EC 1.14.13.67), encoded by ENSPPYG00000017389. PMID 9586962.
- chloride + H+ + H2O2 ⇌ H2O + hypochlorite in the extracellular. Peroxidase (EC 1.11.1.7), encoded by LPO. PMID 10753880.
- H+ + nitrite + hypochlorite ⇌ H2O + nitryl-chloride in the extracellular. Peroxidase (EC 1.11.1.7), encoded by LPO. PMID 9450756.
- H+ + H2O2 + chloride ⇌ H2O + hypochlorite in the lysosome. Peroxidase (EC 1.11.1.7), encoded by MPO or LOC100447051. PMID 10753880.
- H+ + hypochlorite + nitrite ⇌ H2O + nitryl-chloride in the lysosome. Peroxidase (EC 1.11.1.7), encoded by MPO or LOC100447051. PMID 9450756.
- H+ + H2O2 + chloride ⇌ H2O + hypochlorite in the nucleus. Peroxidase (EC 1.11.1.7), encoded by MPO. PMID 10753880.
- H+ + hypochlorite + nitrite ⇌ H2O + nitryl-chloride in the nucleus. Peroxidase (EC 1.11.1.7), encoded by MPO. PMID 9450756.
- H2O + gamma-CEHC-glucuronide ⇌ H+ + glucuronate + gamma-carboxyethyl-hydroxychroman in the extracellular. Beta-Glucuronidase (EC 3.2.1.31), encoded by KL. PMID 10191290.
- H2O + alpha-CEHC-glucuronide ⇌ H+ + glucuronate + 3-carboxy-alpha-chromanol in the extracellular. Beta-Glucuronidase (EC 3.2.1.31), encoded by KL. PMID 10191290, 10690708, 11087858, 11818531.
- H2O + gamma-CEHC-glucuronide ⇌ glucuronate + H+ + gamma-carboxyethyl-hydroxychroman in the lysosome. Beta-Glucuronidase (EC 3.2.1.31), encoded by LOC100439268. PMID 10191290.
- H2O + alpha-CEHC-glucuronide ⇌ glucuronate + H+ + 3-carboxy-alpha-chromanol in the lysosome. Beta-Glucuronidase (EC 3.2.1.31), encoded by LOC100439268. PMID 10191290, 10690708, 11087858, 11818531.
- UDP-glucuronate + 2-Hydroxyamino-3,8-Dimethylimidazo[4,5-F]Quinoxaline → H+ + UDP + 2-Hydroxyamino-Meiqx-N2-(Beta-1-Glucosiduronyl)-2-Hydroxyamino-3,8-Dimethylimidazo[4,5-F]Quinoxaline in the endoplasmic reticulum. Glucuronosyltransferase (EC 2.4.1.17), encoded by ENSPPYG00000013293 or ENSPPYG00000014786 or ENSPPYG00000014789 or ENSPPYG00000015281 or ENSPPYG00000029463. PMID 10537291.
- 3 DHA + 5 H+ + 5 O2- → 3 10-peroxy-docosahexaenoate + 4 H2O in the cytosol. RE2852C, no gene assigned. PMID 10694406.
- 3-(Methylthio)Propionate ⇌ Methanethiol + Acrylate in the cytosol. RE3515 (EC 1.14.13.30), no gene assigned. PMID 479166.
- PAPS + P-Cresol → PAP + P-Cresol Sulfate in the cytosol. P-Cresol Sulfate Formation from P-Cresol, encoded by ENSPPYG00000007234. PMID 19667173, 22306194.
- H2O + NADP+ + Indole → 2 H+ + NADPH + Indoxyl in the cytosol. Indoxyl Formation from Indole, encoded by CYP2E1. PMID 11808865, 12064372, 21343587.
- PAPS + Indoxyl → PAP + Indoxyl Sulfate in the cytosol. Indoxyl Sulfate Formation from Indoxyl, encoded by ENSPPYG00000007234. PMID 11808865, 12064372, 21343587.
- SAM + Band Membrane Protein (Universal, Erythrocyte --> 2.1,3,4.1) ⇌ H+ + SAH + Band Membrane Protein (Methylated, Universal, Erythrocyte -> 2.1,3,4.1) in the cytosol. Band Membrane Protein-Methyltransferase, no gene assigned. PMID 21749716.
- H+ + OAA → CO2 + pyruvate in the cytosol. Oxaloacetate Decarboxylase (EC 1.1.1.38, 1.1.1.40, 4.1.1.3), no gene assigned.
- de-Fuc form of PA6 (wo peptide linkage) [cytosol] ⇌ de-Fuc form of PA6 (wo peptide linkage) [lysosome]. Transport of De-Fuc Form of Pa6, Lysosomal, no gene assigned.
- oxidized dithiothreitol + 3-hydroxy-2-methyl-3-phytyl-2,3-dihydronaphthoquinone → dithiothreitol + 2,3-epoxy-2,3-dihydro-2-methyl-3-phytyl-1,4-naphthoquinone in the cytosol. HMR_10070, no gene assigned.
- dADP + H2O + oxidized thioredoxin → ADP + thioredoxin in the mitochondria. 2-Deoxyuridine 5-Diphosphate:Oxidized-Thioredoxin 2-Oxidoreductase (EC 1.17.4.1), encoded by (RRM1 and TXN2 and RRM2 and RRM2B) or (RRM1 and RRM2 and RRM2B and TXN). PMID 5553404, 5671058.
- NADP+ + thioredoxin → H+ + NADPH + oxidized thioredoxin in the mitochondria. NADPH:Oxidized-Thioredoxin Oxidoreductase (EC 1.8.1.9), encoded by TXNRD1 or TXNRD2. PMID 5553404, 5671058.
- dGDP + H2O + oxidized thioredoxin → GDP + thioredoxin in the mitochondria. 2-Deoxyuridine 5-Diphosphate:Oxidized-Thioredoxin 2-Oxidoreductase (EC 1.17.4.1), encoded by (RRM1 and TXN2 and RRM2 and RRM2B) or (RRM1 and RRM2 and RRM2B and TXN). PMID 5553404, 5671058.
Boundary reactions, extracellular, both ways: PI pool; 12(S)-HHT; 5-S-glutathionyl-L-dopa; 5-S-Cysteinylglycine Dopa; 5-S-cysteinyldopa; Galactosyl Glucosyl Ceramide; GA1; GM1alpha; GM2alpha; Ganglioside Gm1; GM1b; GD1b; GT1b; NADH.